Lipopolysaccharide Biosynthesis / Recycling in Imhoffiella purpurea AK35
Subsystem of EMBL GEMs Imhoffiella purpurea AK35, a genome-scale metabolic model of Imhoffiella purpurea AK35. It holds 47 reactions and 23 genes.
The model file names no subsystems; reactions are grouped by the subsystem or pathway that their identifiers have in BiGG, VMH, KEGG or MetaCyc, so a group may be only a fragment of its pathway.

1. 3-deoxy -D-manno-octulosonic -acid 8-phosphate synthase, EC 2.5.1.55
   D-Arabinose 5-phosphate + H2O + Phosphoenolpyruvate => 3-Deoxy-D-manno-octulosonate 8-phosphate + Phosphate  (cytosol)
   Genes: WP_043750383.1

2. 3-deoxy-manno-octulosonate-8-phosphatase, EC 3.1.3.45
   H2O + 3-Deoxy-D-manno-octulosonate 8-phosphate => 3-Deoxy-D-manno-2-octulosonate + Phosphate  (cytosol)
   Genes: WP_043750009.1

3. 3-deoxy-manno-octulosonate cytidylyltransferase, EC 2.7.7.38
   CTP + 3-Deoxy-D-manno-2-octulosonate => CMP-3-deoxy-D-manno-octulosonate + Diphosphate  (cytosol)
   Genes: WP_043758206.1

4. 3-deoxy-D-manno-octulosonic acid transferase, EC 2.4.99.12
   CMP-3-deoxy-D-manno-octulosonate + 2,3,2'3'-Tetrakis(beta-hydroxymyristoyl)-D-glucosaminyl-1,6-beta-D-glucosamine 1,4'-bisphosphate => CMP + H+ + KDO-lipid IV(A)  (cytosol)
   Genes: WP_052347915.1

5. 3-deoxy-D-manno-octulosonic acid transferase, EC 2.4.99.13
   CMP-3-deoxy-D-manno-octulosonate + KDO-lipid IV(A) => CMP + H+ + KDO(2)-lipid IV(A)  (cytosol)
   Genes: WP_052347915.1

6. Endotoxin Synthesis (lauroyl transferase), EC 2.3.1.241
   Dodecanoyl-ACP (n-C12:0ACP) + KDO(2)-lipid IV(A) => Acyl carrier protein + KDO(2)-lipid IV(A) with laurate  (cytosol)
   Genes: WP_052348234.1

7. UDP-N-acetylglucosamine acyltransferase, EC 2.3.1.129
   (R)-3-Hydroxytetradecanoyl-[acyl-carrier protein] + UDP-N-acetyl-D-glucosamine <=> Acyl carrier protein + UDP-3-O-(3-hydroxytetradecanoyl)-N-acetylglucosamine  (cytosol)
   Genes: WP_052348042.1 or (WP_043752991.1 and WP_052348042.1)

8. UDP-3-O-acetylglucosamine deacetylase, EC 3.5.1.108
   H2O + UDP-3-O-(3-hydroxytetradecanoyl)-N-acetylglucosamine => Acetate + UDP-3-O-(3-hydroxytetradecanoyl)-D-glucosamine  (cytosol)
   Genes: WP_043752373.1

9. UDP-3-O-(3-hydroxymyristoyl)glucosamine acyltransferase, EC 2.3.1.191
   (R)-3-Hydroxytetradecanoyl-[acyl-carrier protein] + UDP-3-O-(3-hydroxytetradecanoyl)-D-glucosamine => Acyl carrier protein + H+ + UDP-2,3-bis(3-hydroxytetradecanoyl)glucosamine  (cytosol)
   Genes: WP_043753611.1 or WP_043754832.1

10. Lipid A disaccaride synthase, EC 2.4.1.182
   2,3-Bis(3-hydroxytetradecanoyl)-beta-D-glucosaminyl 1-phosphate + UDP-2,3-bis(3-hydroxytetradecanoyl)glucosamine => H+ + Lipid A Disaccharide + UDP  (cytosol)
   Genes: WP_043753620.1

11. Tetraacyldisaccharide 4'kinase, EC 2.7.1.130
   ATP + Lipid A Disaccharide => ADP + H+ + 2,3,2'3'-Tetrakis(beta-hydroxymyristoyl)-D-glucosaminyl-1,6-beta-D-glucosamine 1,4'-bisphosphate  (cytosol)
   Genes: WP_043758210.1

12. UDP-sugar hydrolase, EC 3.6.1.54
   H2O + UDP-2,3-bis(3-hydroxytetradecanoyl)glucosamine => 2 H+ + 2,3-Bis(3-hydroxytetradecanoyl)-beta-D-glucosaminyl 1-phosphate + UMP  (cytosol)
   Genes: WP_043753200.1

13. Endotoxin Synthesis (myristoyl transferase), EC 2.3.1.243
   KDO(2)-lipid IV(A) with laurate + Myristoyl-ACP (n-C14:0ACP) => Acyl carrier protein + KDO(2)-lipid (A)  (cytosol)

14. Heptosyltransferase I (LPS core synthesis), EC 2.4
   ADP-L-glycero-D-manno-heptose + KDO(2)-lipid (A) => ADP + H+ + Heptosyl-kdo2-lipidA  (cytosol)
   Genes: WP_043747832.1

15. Heptosyltransferase II (LPS core synthesis), EC 2
   ADP-L-glycero-D-manno-heptose + Heptosyl-kdo2-lipidA => ADP + H+ + Heptosyl-heptosyl-kdo2-lipidA  (cytosol)

16. Glucosyltransferase (LPS core synthesis) (glucosyl-(1->4Hep1)-heptosyl-(1->3)-heptosyl-(1->5)-kdo2-lipidA)
   Heptosyl-heptosyl-kdo2-lipidA + UDPglucose => H+ + UDP + Glucosyl-heptosyl-heptosyl-kdo2-lipidA  (cytosol)
   Genes: WP_052348334.1

17. Heptosyltransferase (LPS core synthesis) (heptosyl-(1->3Hep2)-glucosyl-(1->4Hep1)-heptosyl-(1->3)-heptosyl-(1->5)-kdo2-lipidA)
   ADP-L-glycero-D-manno-heptose + Glucosyl-heptosyl-heptosyl-kdo2-lipidA => ADP + H+ + Heptosyl-glucosyl-heptosyl-heptosyl-kdo2-lipidA  (cytosol)

18. Geobacter metallireucens modelified lipid A transport via ABC system (periplasm)
   ATP [cytosol] + H2O [cytosol] + Heptosyl-glucosyl-heptosyl-heptosyl-kdo2-lipidA [cytosol] => ADP [cytosol] + H+ [cytosol] + Phosphate [cytosol] + Heptosyl-glucosyl-heptosyl-heptosyl-kdo2-lipidA [periplasm]
   Genes: WP_043756320.1

19. 4-amino-4-deoxy-L-arabinotransferase (LPS lipid A modification, periplasmic face of membrane))
   Undecaprenyl phosphate-4-amino-4-deoxy-L-arabinose + Heptosyl-glucosyl-heptosyl-heptosyl-kdo2-lipidA => Undecaprenyl phosphate + 4-Amino-4-deoxy-L-arabinose modified core oligosaccharide lipid A (G. metallireducens, variant 1)  (periplasm)
   Genes: WP_043755799.1

20. G. metallireducens core lipid A transport via ABC system (periplasm to extracellular)
   ATP [cytosol] + H2O [cytosol] + 4-Amino-4-deoxy-L-arabinose modified core oligosaccharide lipid A (G. metallireducens, variant 1) [periplasm] => ADP [cytosol] + H+ [cytosol] + Phosphate [cytosol] + 4-Amino-4-deoxy-L-arabinose modified core oligosaccharide lipid A (G. metallireducens, variant 1) [extracellular space]

21. Undecaprenyl phosphate transport (cytoplasm to periplasm)
   Undecaprenyl phosphate [periplasm] => Undecaprenyl phosphate [cytosol]

22. LPS heptose kinase I (LPS core synthesis)
   ATP + Heptosyl-heptosyl-kdo2-lipidA => ADP + H+ + Phospho-heptosyl-heptosyl-kdo2-lipidA  (cytosol)

23. Heptosyltransferase III (LPS core synthesis)
   ADP-L-glycero-D-manno-heptose + Phospho-heptosyl-heptosyl-kdo2-lipidA => ADP + H+ + Heptosyl-phospho-heptosyl-heptosyl-kdo2-lipidA  (cytosol)

24. LPS heptose kinase II (LPS core synthesis)
   ATP + Heptosyl-phospho-heptosyl-heptosyl-kdo2-lipidA => ADP + H+ + Phospho-heptosyl-phospho-heptosyl-heptosyl-kdo2-lipidA  (cytosol)

25. 3-deoxy-D-manno-octulosonic acid transferase III (LPS core biosynthesis)
   CMP-3-deoxy-D-manno-octulosonate + Phospho-heptosyl-phospho-heptosyl-heptosyl-kdo2-lipidA => CMP + H+ + Kdo-phospho-heptosyl-phospho-heptosyl-heptosyl-kdo2-lipidA  (cytosol)

26. Rhamnosyltransferase I (LPS core biosynthesis)
   DTDP-L-rhamnose + Kdo-phospho-heptosyl-phospho-heptosyl-heptosyl-kdo2-lipidA => DTDP + H+ + Inner core oligosaccharide lipid A (E coli)  (cytosol)

27. Glucosyltransferase I (LPS core synthesis)
   Inner core oligosaccharide lipid A (E coli) + UDPglucose => Glucosyl-inner core oligosaccharide lipid A + H+ + UDP  (cytosol)

28. Galactosyltransferase I (LPS core synthesis)
   Glucosyl-inner core oligosaccharide lipid A + UDPglucose => Galactosyl-glucosyl-inner core oligosaccharide lipid A + H+ + UDP  (cytosol)
   Genes: WP_043747658.1

29. Glucosyltransferase II (LPS core synthesis)
   Galactosyl-glucosyl-inner core oligosaccharide lipid A + UDPglucose => Glucosyl-galactosyl-glucosyl-inner core oligosaccharide lipid A + H+ + UDP  (cytosol)

30. Glucosyltransferase III (LPS core synthesis)
   Glucosyl-galactosyl-glucosyl-inner core oligosaccharide lipid A + UDPglucose => Glucosyl-glucosyl-galactosyl-glucosyl-inner core oligosaccharide lipid A + H+ + UDP  (cytosol)

31. Heptosyltransferase IV (LPS core synthesis), EC 2.4.1.56
   ADP-L-glycero-D-manno-heptose + Glucosyl-glucosyl-galactosyl-glucosyl-inner core oligosaccharide lipid A => ADP + Core oligosaccharide lipid A + H+  (cytosol)

32. Core oligosaccharide lipid A transport via ABC system (periplasm)
   ATP [cytosol] + Core oligosaccharide lipid A [cytosol] + H2O [cytosol] => ADP [cytosol] + H+ [cytosol] + Phosphate [cytosol] + Core oligosaccharide lipid A [periplasm]
   Genes: WP_052348290.1

33. Core oligosaccharide lipid A transport via vector (periplasm to extracellular)
   Core oligosaccharide lipid A [periplasm] => Core oligosaccharide lipid A [extracellular space]

34. Lipid A transport via ABC system (periplasm)
   ATP [cytosol] + H2O [cytosol] + KDO(2)-lipid (A) [cytosol] => ADP [cytosol] + H+ [cytosol] + Phosphate [cytosol] + KDO(2)-lipid (A) [periplasm]
   Genes: WP_043756320.1 or WP_052348290.1

35. Lipid A transport via vector (periplasm to extracellular)
   KDO(2)-lipid (A) [periplasm] => KDO(2)-lipid (A) [extracellular space]

36. Endotoxin Synthesis (palmitoleoyl ACP)
   Cis-hexadec-9-enoyl-[acyl-carrier protein] (n-C16:1) + KDO(2)-lipid IV(A) => Acyl carrier protein + KDO(2)-lipid IV(A) with palmitoleoyl  (cytosol)
   Genes: WP_081763618.1

37. Endotoxin Synthesis (myristoyl transferase)
   KDO(2)-lipid IV(A) with palmitoleoyl + Myristoyl-ACP (n-C14:0ACP) => Acyl carrier protein + Cold adapted KDO(2)-lipid (A)  (cytosol)

38. Lipid (cold) A transport via ABC system (periplasm)
   ATP [cytosol] + H2O [cytosol] + Cold adapted KDO(2)-lipid (A) [cytosol] => ADP [cytosol] + H+ [cytosol] + Phosphate [cytosol] + Cold adapted KDO(2)-lipid (A) [periplasm]
   Genes: WP_052348290.1

39. Cold lipid A transport via vector (periplasm to extracellular)
   Cold adapted KDO(2)-lipid (A) [periplasm] => Cold adapted KDO(2)-lipid (A) [extracellular space]

40. Sedoheptulose 7-phosphate isomerase, EC 5.3.1.28
   Sedoheptulose 7-phosphate => D-Glycero-D-manno-heptose 7-phosphate  (cytosol)
   Genes: WP_043750948.1

41. D-glycero-D-manno-heptose 7-phosphate kinase
   ATP + D-Glycero-D-manno-heptose 7-phosphate => ADP + D-Glycero-D-manno-heptose 1,7-bisphosphate + H+  (cytosol)
   Genes: WP_043756072.1 or WP_081763380.1

42. D-glycero-D-manno-heptose 1,7-bisphosphate phosphatase
   D-Glycero-D-manno-heptose 1,7-bisphosphate + H2O => D-Glycero-D-manno-heptose 1-phosphate + Phosphate  (cytosol)

43. D-glycero-D-manno-hepose 1-phosphate adenyltransferase, EC 2.7.7.70
   ATP + D-Glycero-D-manno-heptose 1-phosphate + H+ => ADP-D-glycero-D-manno-heptose + Diphosphate  (cytosol)
   Genes: WP_043756072.1 or WP_081763380.1

44. ADP-D-glycero-D-manno-heptose epimerase, EC 5.1.3.20
   ADP-D-glycero-D-manno-heptose => ADP-L-glycero-D-manno-heptose  (cytosol)

45. UDP-glucuronate C-4'' decarboxylase, EC 1.1.1.305
   Nicotinamide adenine dinucleotide + UDP-D-glucuronate => CO2 + Nicotinamide adenine dinucleotide - reduced + UDP-4-keto-pyranose  (cytosol)

46. UDP-4''-ketopentose:UDP-4-amino-4-deoxy-L-arabinose aminotransferase, EC 2.6.1.87
   L-Glutamate + UDP-4-keto-pyranose <=> 2-Oxoglutarate + Uridine 5''-diphospho-{beta}-4-deoxy-4-amino-L-arabinose  (cytosol)

47. Transport (cytoplasm to periplasm)
   Undecaprenyl phosphate-4-amino-4-deoxy-L-arabinose [cytosol] => Undecaprenyl phosphate-4-amino-4-deoxy-L-arabinose [periplasm]

Genes: WP_052348290.1, WP_052348234.1, WP_081763618.1, WP_043747658.1, WP_052348334.1, WP_043756320.1, WP_043756072.1, WP_081763380.1, WP_043747832.1, WP_043758206.1, WP_043750009.1, WP_043750383.1, WP_043755799.1, WP_043753620.1, WP_052347915.1, WP_043750948.1, WP_043758210.1, WP_043753611.1, WP_043754832.1, WP_052348042.1, WP_043752991.1, WP_043752373.1, WP_043753200.1